Glycosylphosphatidylinositol-anchor biosynthesis in Theileria orientalis strain Shintoku

Class: Glycolipid biosynthesis. Proteins placed by automatic annotation (unreviewed entries).

Other members. Genes: TOT_030000038 (J4C3P0), TOT_020000853 (J4C8D5), TOT_010001358 (J4CCM2), TOT_040000317 (J4CDY2), TOT_020001101 (J4D8A7), TOT_030000934 (J4D9E9), TOT_020000100 (J4DNZ7), TOT_040000395 (J4DQ86)
